# Coenzyme metabolism > iron-sulfur cluster assembly machinery > cytosolic CIA system > transfer phase > assembly factor (NAR1)

Organism: Medicago truncatula
Source: MapMan bin assignment (PLAZA 5.0)

Genes assigned to this bin (2):
- Medtr3g117360
- Medtr4g062080

Identifier: 7.11.3.2.4
Parent bin: Coenzyme metabolism > iron-sulfur cluster assembly machinery > cytosolic CIA system > transfer phase
